Carbohydrate-active enzymes of one genome, by CAZy family (locus or protein name [GenBank protein]).
Glycoside Hydrolases (GH) in 150 proteins; GlycosylTransferases (GT) in 66 proteins; Polysaccharide Lyases (PL) in 5 proteins; Carbohydrate Esterases (CE) in 17 proteins; Carbohydrate-Binding Modules (CBM) in 32 proteins

GH1 (1): EJC50_28145 [AZN43140.1]
GH2 (7): EJC50_18525 [AZN41441.1]; EJC50_09620 [AZN43623.1]; EJC50_02140 [AZN43473.1]; EJC50_02150 [AZN38609.1]; EJC50_26860 [AZN42912.1]; EJC50_17955 (fragment) [AZN41345.1]; EJC50_00520 [AZN38327.1]
GH3 (5): EJC50_17380 [AZN41244.1]; EJC50_25895 [AZN42736.1]; EJC50_02330 [AZN43477.1]; EJC50_24755 (BglX) [AZN42537.1]; EJC50_06175 [AZN43554.1]
GH4 (5): EJC50_03030 [AZN38761.1]; EJC50_23645 [AZN42341.1]; EJC50_08815 [AZN39733.1]; EJC50_06340 [AZN39321.1]; EJC50_00465 [AZN38317.1]
GH5 (2): EJC50_20455 [AZN41778.1]; EJC50_20435 [AZN43815.1]
GH5+CBM44 (1): EJC50_01985 [AZN38579.1]
GH8 (2): EJC50_18930 [AZN41519.1]; EJC50_08440 [AZN39673.1]
GH13 (2): EJC50_18120 [AZN41374.1]; EJC50_25100 [AZN42601.1]
GH15 (1): EJC50_22425 [AZN42128.1]
GH16 (1): EJC50_28795 [AZN43241.1]
GH18 (4): EJC50_21695 [AZN42002.1]; EJC50_28500 [AZN43189.1]; EJC50_24990 [AZN42582.1]; EJC50_22690 [AZN42171.1]
GH20 (1): EJC50_27665 [AZN43054.1]
GH23 (2): EJC50_13135 [AZN40496.1]; EJC50_24115 [AZN42423.1]
GH25 (1): EJC50_29925 [AZN43440.1]
GH26 (2): EJC50_20450 [AZN41777.1]; EJC50_08590 [AZN43604.1]
GH27 (1): EJC50_06065 [AZN39276.1]
GH28 (1): EJC50_12175 [AZN40317.1]
GH29 (4): EJC50_06150 [AZN39289.1]; EJC50_26635 [AZN42870.1]; EJC50_09185 [AZN39798.1]; EJC50_27950 [AZN43106.1]
GH30 (1): EJC50_17590 [AZN41280.1]
GH31 (3): EJC50_28655 [AZN43215.1]; EJC50_16005 [AZN40999.1]; EJC50_19390 [AZN41598.1]
GH32 (3): EJC50_27150 [AZN42965.1]; EJC50_18675 [AZN41469.1]; EJC50_09935 [AZN43629.1]
GH33 (1): neuraminidase [AZN38360.1]
GH35 (7): EJC50_24655 [AZN42518.1]; EJC50_28185 [AZN43148.1]; EJC50_27910 [AZN43098.1]; EJC50_06140 [AZN39288.1]; EJC50_08705 [AZN39714.1]; EJC50_05490 [AZN43533.1]; EJC50_19735 [AZN41658.1]
GH36 (8): EJC50_10230 [AZN39989.1]; EJC50_26835 [AZN42907.1]; EJC50_18665 [AZN41467.1]; EJC50_28165 [AZN43144.1]; EJC50_16450 [AZN41080.1]; EJC50_19385 [AZN41597.1]; EJC50_23705 [AZN42352.1]; EJC50_24530 [AZN42494.1]
GH38 (7): EJC50_11040 [AZN40126.1]; EJC50_06180 [AZN39294.1]; EJC50_09405 [AZN39839.1]; EJC50_26395 [AZN42826.1]; EJC50_26925 [AZN42924.1]; EJC50_18415 [AZN41427.1]; EJC50_00530 [AZN38328.1]
GH39 (1): EJC50_09190 [AZN39799.1]
GH39+CBM9+CBM35 (1): EJC50_17845 [AZN41325.1]
GH42 (3): EJC50_09315 [AZN39823.1]; EJC50_10685 [AZN40062.1]; EJC50_12160 [AZN40314.1]
GH43 (5): EJC50_12215 [AZN40323.1]; EJC50_28060 (fragment) [AZN43126.1]; EJC50_22645 [AZN43856.1]; EJC50_27155 (fragment) [AZN43935.1]; EJC50_08410 [AZN39667.1]
GH43+CBM35 (1): EJC50_00650 [AZN43459.1]
GH43+CBM6+CBM66 (1): EJC50_02145 [AZN38608.1]
GH43+CBM91 (1): EJC50_28190 [AZN43149.1]
GH50+CBM9 (1): EJC50_04845 [AZN39071.1]
GH51 (2): EJC50_06840 [AZN39407.1]; EJC50_29840 [AZN43424.1]
GH57+GT4 (1): EJC50_17265 [AZN41222.1]
GH67 (1): EJC50_08445 [AZN43595.1]
GH73 (2): EJC50_20665 [AZN41811.1]; EJC50_14740 [AZN40777.1]
GH76 (1): EJC50_03475 [AZN38836.1]
GH76+CBM35 (1): EJC50_06575 [AZN39362.1]
GH76+CBM6+CBM6+CBM6 (1): EJC50_18475 [AZN43778.1]
GH78 (1): EJC50_08225 [AZN39635.1]
GH84 (1): EJC50_28950 [AZN43268.1]
GH85 (1): EJC50_26915 [AZN42923.1]
GH85+CBM32 (1): EJC50_26920 [AZN43930.1]
GH92+CBMnc (1): EJC50_25300 [AZN42636.1]
GH93+CBM13 (1): EJC50_17960 [AZN41346.1]
GH95 (3): EJC50_18820 [AZN41497.1]; EJC50_06035 [AZN39273.1]; EJC50_27885 [AZN43093.1]
GH101 (1): EJC50_09170 [AZN39795.1]
GH109 (1): EJC50_28925 [AZN43264.1]
GH110 (1): EJC50_27880 [AZN43092.1]
GH116 (4): EJC50_05565 [AZN39191.1]; EJC50_27955 [AZN43107.1]; EJC50_25800 [AZN42723.1]; EJC50_09860 [AZN39919.1]
GH123 (3): EJC50_28790 [AZN43960.1]; EJC50_28785 [AZN43959.1]; EJC50_10165 [AZN39976.1]
GH125 (2): EJC50_26930 [AZN42925.1]; EJC50_06145 (fragment) [AZN43553.1]
GH127 (5): EJC50_09030 [AZN39768.1]; EJC50_26210 [AZN42794.1]; EJC50_28015 [AZN43118.1]; EJC50_06540 [AZN43564.1]; EJC50_00725 [AZN38363.1]
GH130 (1): EJC50_24100 [AZN42420.1]
GH137 (1): EJC50_24650 [AZN42517.1]
GH140 (4): EJC50_04815 [AZN39065.1]; EJC50_09230 [AZN39806.1]; EJC50_17880 [AZN41331.1]; EJC50_10195 [AZN39982.1]
GH141 (1): EJC50_10610 [AZN40051.1]
GH142 (1): EJC50_20065 (fragment) [AZN41712.1]
GH144 (1): EJC50_24670 [AZN42521.1]
GH167 (1): EJC50_17850 [AZN41326.1]
GH172 (5): EJC50_00400 [AZN38304.1]; EJC50_16415 [AZN41074.1]; EJC50_06005 [AZN43546.1]; EJC50_29225 [AZN43318.1]; EJC50_21645 [AZN41992.1]
GH179 (1): EJC50_24660 [AZN42519.1]
GH183 (1): EJC50_00395 [AZN43454.1]
GHnc (2): EJC50_27670 [AZN43055.1]; EJC50_17595 [AZN43763.1]
GHnc+CBM13 (1): EJC50_12100 [AZN40303.1]
GT1 (1): EJC50_03175 [AZN38788.1]
GT2 (25): EJC50_24050 [AZN42411.1]; EJC50_26200 [AZN43919.1]; EJC50_01580 [AZN38503.1]; EJC50_26110 [AZN42778.1]; EJC50_06935 [AZN39424.1]; EJC50_27175 [AZN42969.1]; EJC50_26175 [AZN42789.1]; EJC50_24945 [AZN42573.1]; EJC50_12290 [AZN40338.1]; EJC50_27100 [AZN42955.1]; EJC50_02430 [AZN38660.1]; EJC50_05990 [AZN39265.1]; EJC50_16530 [AZN41096.1]; EJC50_02420 [AZN43478.1]; EJC50_05550 [AZN39188.1]; EJC50_07275 [AZN39485.1]; EJC50_01970 [AZN38576.1]; EJC50_26190 (fragment) [AZN42791.1]; EJC50_02440 [AZN38662.1]; EJC50_01560 [AZN38499.1]; EJC50_17145 [AZN41203.1]; EJC50_17385 [AZN41245.1]; EJC50_08400 [AZN39665.1]; EJC50_02435 [AZN38661.1]; EJC50_26020 [AZN42760.1]
GT4 (22): EJC50_29140 [AZN43301.1]; EJC50_26135 [AZN42782.1]; EJC50_14585 (BshA) [AZN40748.1]; EJC50_04790 [AZN39060.1]; EJC50_12275 [AZN40335.1]; EJC50_26250 [AZN42802.1]; EJC50_02425 [AZN38659.1]; EJC50_25545 [AZN42679.1]; EJC50_17150 [AZN41204.1]; EJC50_27105 [AZN42956.1]; EJC50_02010 [AZN38584.1]; EJC50_12265 [AZN40333.1]; EJC50_16615 [AZN41112.1]; EJC50_08100 [AZN39625.1]; EJC50_26015 [AZN42759.1]; EJC50_07280 [AZN39486.1]; EJC50_29145 [AZN43302.1]; EJC50_16625 [AZN41114.1]; EJC50_22785 [AZN42188.1]; EJC50_25530 [AZN42676.1]; EJC50_12270 [AZN40334.1]; EJC50_07790 [AZN39575.1]
GT5 (1): EJC50_22430 (GlgA) [AZN42129.1]
GT26 (1): EJC50_02505 [AZN38673.1]
GT28 (5): EJC50_13310 (MurG) [AZN40526.1]; EJC50_20880 [AZN41852.1]; EJC50_28830 [AZN43247.1]; EJC50_10295 [AZN40002.1]; EJC50_16975 [AZN41174.1]
GT35 (1): EJC50_17700 (GlgP) (fragment) [AZN41298.1]
GT51 (3): EJC50_05020 [AZN43529.1]; EJC50_22295 [AZN42104.1]; EJC50_17215 [AZN41215.1]
GT119 (3): EJC50_13305 (SpovE) [AZN40525.1]; EJC50_22235 (FtsW) [AZN42094.1]; EJC50_23325 [AZN42285.1]
GTnc (1): EJC50_01540 (PseG) [AZN38495.1]
GTnc+GT2 (1): EJC50_05985 [AZN39264.1]
PL9 (3): EJC50_07765 [AZN39570.1]; EJC50_27660 [AZN43053.1]; EJC50_27655 [AZN43052.1]
PL33 (1): EJC50_03300 [AZN38808.1]
PLnc (1): EJC50_02025 (fragment) [AZN38587.1]
CE4 (9): EJC50_14275 [AZN43713.1]; EJC50_05780 [AZN39227.1]; EJC50_15410 [AZN40900.1]; EJC50_00955 (PdaB) [AZN38392.1]; EJC50_06195 (PdaA) [AZN43555.1]; EJC50_07500 [AZN39527.1]; EJC50_10715 [AZN40068.1]; EJC50_00645 [AZN38349.1]; EJC50_11905 [AZN40273.1]
CE7 (2): EJC50_04955 [AZN39093.1]; EJC50_10720 [AZN40069.1]
CE9 (4): EJC50_11695 (NagA) [AZN43662.1]; EJC50_25065 (NagA) [AZN42594.1]; EJC50_27545 [AZN43032.1]; EJC50_27630 (NagA) [AZN43048.1]
CE14 (2): EJC50_17345 [AZN41237.1]; EJC50_14580 (Bshb1) [AZN40747.1]
CBM22+CBM22+CBM22+GH10+CBM9+CBM9 (1): EJC50_08465 [AZN39676.1]
CBM32 (1): EJC50_03355 [AZN43501.1]
CBM35+GH26 (1): EJC50_04600 [AZN39027.1]
CBM42 (1): EJC50_12220 [AZN40324.1]
CBM44+GH5 (1): EJC50_05585 [AZN39195.1]
CBM48+GH13 (1): EJC50_22445 (GlgB) [AZN42131.1]
CBM50 (4): EJC50_10710 [AZN40067.1]; EJC50_03525 [AZN38846.1]; EJC50_10700 [AZN40065.1]; EJC50_21560 [AZN41979.1]
CBM50+CBM50+CBM50 (1): EJC50_17450 [AZN41256.1]
CBM50+CBM50+GH18 (1): EJC50_06635 [AZN39373.1]
CBM54 (2): EJC50_05420 [AZN39164.1]; EJC50_08630 [AZN39699.1]
CBM67+GH78 (2): EJC50_25785 [AZN42720.1]; EJC50_00110 [AZN38253.1]
CBMnc+GH78 (1): EJC50_06515 [AZN43562.1]

The entry described above is Paenibacillus albus 18JY67-1.